UMP biosynthesis via salvage pathway in Ruegeria faecimaris

Class: Pyrimidine metabolism. Proteins placed by automatic annotation (unreviewed entries).

Sub-pathway: UMP from uracil
Step 1 of 1: uracil phosphoribosyltransferase (EC 2.4.2.9). Genes: upp (SAMN06265380_10112, A0A521AB42)
  UMP + diphosphate = 5-phospho-alpha-D-ribose 1-diphosphate + uracil [RHEA:13017]
